# Cell cycle organisation > germline development > male germ cell division > regulatory factor (DAZ)

Organism: Trifolium pratense
Source: MapMan bin assignment (PLAZA 5.0)

Genes assigned to this bin (1):
- TPR.G18627

Identifier: 13.7.1.2
Parent bin: Cell cycle organisation > germline development > male germ cell division
